Organism: Ligilactobacillus hayakitensis DSM 18933 = JCM 14209. Proteins placed by automatic annotation (unreviewed entries).

Member: glycerol-3-phosphate dehydrogenase [NAD(P)(+)] (EC 1.1.1.94); glycerol-3-phosphate dehydrogenase (NAD(+)) (EC 1.1.1.8). Genes: gpsA (FC40_GL000143, A0A0R1WSE1)
  sn-glycerol 3-phosphate + NAD(+) = dihydroxyacetone phosphate + NADH + H(+) [RHEA:11092]
  sn-glycerol 3-phosphate + NADP(+) = dihydroxyacetone phosphate + NADPH + H(+) [RHEA:11096]

Pathway: glycerophospholipid metabolism (membrane lipid metabolism) in Ligilactobacillus hayakitensis DSM 18933 = JCM 14209.
